Galactose metabolism in Acidobacterium capsulatum ATCC 51196

Class: Carbohydrate metabolism. Proteins placed by automatic annotation (unreviewed entries).

Member: galactokinase (EC 2.7.1.6). Genes: galK (ACP_2294, C1FA96)
  alpha-D-galactose + ATP = alpha-D-galactose 1-phosphate + ADP + H(+) [RHEA:13553]
Member: UDP-glucose--hexose-1-phosphate uridylyltransferase (EC 2.7.7.12). Genes: galT (ACP_0064, C1F820)
  alpha-D-galactose 1-phosphate + UDP-alpha-D-glucose = alpha-D-glucose 1-phosphate + UDP-alpha-D-galactose [RHEA:13989]
Member: UDP-glucose 4-epimerase (EC 5.1.3.2). Genes: galE (ACP_3478, C1F708)
  UDP-alpha-D-glucose = UDP-alpha-D-galactose [RHEA:22168]
